Tetrapisispora_blattae (Yeast-Species-GEMs, models): Reactions with no subsystem (part 4 of 11)
Organism: Henningerozyma blattae
1863 reactions and 353 genes.

- chloride [extracellular] <=> chloride [cytoplasm]. chloride transport, encoded by BOR1. NOTES:added for BiomassUpdate (PR #174)
- H+ [extracellular] + pyridoxine [extracellular] <=> H+ [cytoplasm] + pyridoxine [cytoplasm]. pyridoxine symport, encoded by TPN1.
- H+ [extracellular] + S-adenosyl-L-methionine [extracellular] => H+ [cytoplasm] + S-adenosyl-L-methionine [cytoplasm]. S-adenosyl-L-methionine transport, encoded by SAM3.
- (2R,3S)-3-isopropylmalate + S-adenosyl-L-methionine => 3-hydroxy-2-isopropyl-4-methoxy-4-oxobutanoate + S-adenosyl-L-homocysteine in the cytoplasm. 3-isopropylmalate 3-methyltransferase (EC 2.1.1.145), encoded by TMT1.
- 2-(3-amino-3-carboxypropyl)-L-histidine + S-adenosyl-L-methionine => 2-[3-carboxy-3-(methylammonio)propyl]-L-histidine + H+ + S-adenosyl-L-homocysteine in the cytoplasm. diphthine synthase (EC 2.1.1.314), encoded by DPH5.
- S-adenosyl-L-methionine [cytoplasm] <=> S-adenosyl-L-methionine [mitochondrion]. S-adenosyl-L-methionine transport, encoded by PET8.
- 2 S-adenosyl-L-methionine + Protein N6-(octanoyl)lysine + 2 Sulfur donor <=> 2 L-methionine + Protein N6-(lipoyl)lysine + 2 5'-Deoxyadenosine in the mitochondrion. protein N6-(octanoyl)lysine:sulfur sulfurtransferase (EC 2.8.1.8), encoded by LIP5. NOTES: added after new annotation (PR #142)
- L-methionine [mitochondrion] => L-methionine [cytoplasm]. methionine transport, encoded by GNP1.
- octanoyl-ACP + 2 S-adenosyl-L-methionine + 2 Sulfur donor <=> 2 L-methionine + Lipoyl-[acp] + 2 5'-Deoxyadenosine in the mitochondrion. octanoyl-[acp]:sulfur sulfurtransferase (EC 2.8.1.8), encoded by LIP5. NOTES: added after new annotation (PR #142)
- Apoprotein + Lipoyl-[acp] <=> ACP1 + Protein N6-(lipoyl)lysine in the mitochondrion. lipoyl-[acp]:protein N6-lipoyltransferase (EC 2.3.1.181), encoded by LIP2. NOTES: added after new annotation (PR #142)
- octanoyl-ACP + Apoprotein <=> ACP1 + Protein N6-(octanoyl)lysine in the mitochondrion. octanoyl-[acp]:protein N6-octanoyltransferase (EC 2.3.1.181), encoded by LIP2. NOTES: added after new annotation (PR #142)
- oxygen + S-adenosyl-L-methionine + zymosterol => ergosta-5,7,22,24(28)-tetraen-3beta-ol + H+ + 2 H2O + S-adenosyl-L-homocysteine in the cytoplasm. cholestenol delta-isomerase, lumped reaction, no gene assigned.
- ergosta-5,7,22,24(28)-tetraen-3beta-ol [cytoplasm] <=> ergosta-5,7,22,24(28)-tetraen-3beta-ol [endoplasmic reticulum]. ergosta-5,6,22,24,(28)-tetraen-3beta-ol transport, no gene assigned.
- ergosta-5,7,22,24(28)-tetraen-3beta-ol [extracellular] <=> ergosta-5,7,22,24(28)-tetraen-3beta-ol [cytoplasm]. ergosta-5,7,22,24(28)-tetraen-3beta-ol transport, no gene assigned.
- S-adenosyl-L-methionine [cytoplasm] <=> S-adenosyl-L-methionine [endoplasmic reticulum membrane]. S-adenosyl-L-methionine transport, cytoplasm-ER membrane, no gene assigned.
- S-adenosyl-L-methionine [cytoplasm] <=> S-adenosyl-L-methionine [nucleus]. S-adenosyl-L-methionine transport, no gene assigned. NOTES: added after Gapfilling (PR #185); MNXR95809
- S-adenosyl-L-methionine + L-lysine-[histone] <=> H+ + S-adenosyl-L-homocysteine + N6-methyl-L-lysine-[histone] in the nucleus. S-Adenosyl-L-methionine:histone-L-lysine N6-methyltransferase (EC 2.1.1.43), encoded by SET1 or DOT1 or SET2. NOTES: added after new annotation (PR #142)
- H+ [extracellular] + S-methyl-L-methionine [extracellular] => H+ [cytoplasm] + S-methyl-L-methionine [cytoplasm]. S-methylmethionine permease, encoded by MMP1.
- H+ [extracellular] + sodium [cytoplasm] <=> H+ [cytoplasm] + sodium [extracellular]. sodium proton antiporter, encoded by NHX1 or NHA1.
- H+ [cytoplasm] + spermine [extracellular] <=> H+ [extracellular] + spermine [cytoplasm]. spermine transport, encoded by TPO2 or TPO1 or TPO4 or TPO3.
- H+ [vacuole] + spermine [cytoplasm] <=> H+ [cytoplasm] + spermine [vacuole]. spermine transport, encoded by TPO2 or TPO1 or TPO4 or TPO3.
- sulphate [extracellular] => sulphate [cytoplasm]. sulfate uniport, encoded by SUL1 or SUL2.
- sulphate [cytoplasm] <=> sulphate [endoplasmic reticulum]. Putative sulfate transporter YPR003C, encoded by YPR003C. NOTES: added after new annotation (PR #142)
- H+ [extracellular] + thiamine [extracellular] => H+ [cytoplasm] + thiamine [cytoplasm]. thiamine transport, encoded by THI7 or NRT1 or THI72.
- H2O + thiamine => 4-amino-5-hydroxymethyl-2-methylpyrimidine + 5-(2-hydroxyethyl)-4-methylthiazole + H+ in the cytoplasm. thiaminase, no gene assigned.
- UDP-D-galactose [cytoplasm] => UDP-D-galactose [Golgi]. UDPgalactose transport, encoded by HUT1.
- H+ [extracellular] + uracil [extracellular] => H+ [cytoplasm] + uracil [cytoplasm]. uracil transport, encoded by FUR4.
- ribose-5-phosphate + uracil <=> H2O + pseudouridine 5'-phosphate in the cytoplasm. yUMP synthetase (EC 5.4.99.-, 5.4.99.25, 5.4.99.44, 5.4.99.45), encoded by DEG1 or PUS4 or PUS1.
- phosphate + uridine <=> alpha-D-ribose 1-phosphate(2-) + uracil in the cytoplasm. pyrimidine-nucleoside phosphorylase (uracil), no gene assigned.
- H+ [extracellular] + uridine [extracellular] => H+ [cytoplasm] + uridine [cytoplasm]. uridine transport, encoded by FUI1.
- FMN [mitochondrion] + H+ [cytoplasm] + UMP [mitochondrion] + UTP [cytoplasm] => FMN [cytoplasm] + H+ [mitochondrion] + UMP [cytoplasm] + UTP [mitochondrion]. UTP transport, encoded by RIM2.
- FMNH2 + fumarate <=> FMN + succinate in the cytoplasm. fumarate reductase (FMN) (EC 1.3.1.6), encoded by FRD1.
- FMN + H2O <=> phosphate + riboflavin in the cytoplasm. riboflavin-5-phosphate phosphohydrolase (EC 3.1.3.2), encoded by DIA3. NOTES: added after new annotation (PR #142)
- riboflavin [cytoplasm] => riboflavin [mitochondrion]. riboflavin transport, no gene assigned.
- 0.00019 CoA + 0.00099 riboflavin => cofactor in the cytoplasm. cofactor pseudoreaction, no gene assigned. NOTES:added for BiomassUpdate (PR #174)
- FADH2 + fumarate <=> FAD + succinate in the cytoplasm. soluble fumarate reductase (EC 1.3.1.6), encoded by FRD1.
- phosphate [mitochondrion] + succinate [cytoplasm] => phosphate [cytoplasm] + succinate [mitochondrion]. succinate transport, encoded by DIC1.
- FADH2 + fumarate <=> FAD + succinate in the mitochondrion. fumarate reductase (EC 1.3.1.6), encoded by FRD1.
- NAD + succinate <=> fumarate + H+ + NADH in the mitochondrion. succinate:NAD+ oxidoreductase (EC 1.3.1.6), encoded by OSM1. NOTES: added after new annotation (PR #142)
- fumarate [mitochondrion] + succinate [cytoplasm] => fumarate [cytoplasm] + succinate [mitochondrion]. succinate-fumarate transport, encoded by SFC1.
- fumarate [extracellular] <=> fumarate [cytoplasm]. formate transport, no gene assigned.
- succinate [extracellular] <=> succinate [cytoplasm]. succinate transport, no gene assigned.
- H2O + O-succinyl-L-homoserine <=> 2-oxobutanoate + ammonium + H+ + succinate in the cytoplasm. O-Succinyl-L-homoserine succinate-lyase (deaminating; 2-oxobutanoate-forming) (EC 2.5.1.48), encoded by YLL058W or YML082W. NOTES: added after new annotation (PR #142)
- 2-oxobutanoate [cytoplasm] <=> 2-oxobutanoate [mitochondrion]. 2-oxobutanoate transporter, no gene assigned.
- hydrogen sulfide + O-succinyl-L-homoserine <=> L-homocysteine + succinate in the cytoplasm. O4-succinyl-L-homoserine:hydrogen sulfide S-(3-amino-3-carboxypropyl)transferase; O-succinyl-L-homoserine succinate-lyase (adding hydrogen sulfide) (EC 2.5.1.-, 2.5.1.48), encoded by STR2 or YLL058W or YML082W. NOTES: added after the Biolog update (PR #149); rhea:27826;L-methionine_N Source
- UMP [cytoplasm] <=> UMP [nucleus]. UMP transport, no gene assigned.
- UMP [extracellular] <=> UMP [cytoplasm]. UMP transport, no gene assigned. NOTES: added after the Biolog update (PR #149); rhea:27926;UMP_P Source
- UMP [cytoplasm] <=> UMP [endoplasmic reticulum]. UMP transport, no gene assigned. NOTES: added after Gapfilling (PR #185); MNXR105127
- dolichyl phosphate + UDP-N-acetyl-alpha-D-glucosamine <=> N-Acetyl-D-glucosaminyldiphosphodolichol + UMP in the endoplasmic reticulum. UDP-N-acetyl-D-glucosamine:dolichyl-phosphate N-acetyl-D-glucosamine phosphotransferase (EC 2.7.8.15), encoded by ALG7. NOTES: added after new annotation (PR #142)
- UDP-N-acetyl-alpha-D-glucosamine + N-Acetyl-D-glucosaminyldiphosphodolichol <=> H+ + UDP + N,N'-Chitobiosyldiphosphodolichol in the endoplasmic reticulum. UDP-N-acetylglucosamine transferase subunit ALG14 (Asparagine-linked glycosylation protein 14) (EC 2.4.1.141), encoded by ALG14 and ALG13. NOTES: added after new annotation (PR #142)
- 2 H+ [cytoplasm] + UMP [mitochondrion] + UTP [cytoplasm] => 2 H+ [mitochondrion] + UMP [cytoplasm] + UTP [mitochondrion]. UTP/UMP antiport, encoded by RIM2.
- H2O [extracellular] <=> H2O [cytoplasm]. water diffusion, encoded by AQY1.
- zymosterol [extracellular] <=> zymosterol [cell envelope]. zymosterol transport, encoded by PDR11 or AUS1.
- zymosterol [cell envelope] <=> zymosterol [cytoplasm]. zymosterol transport, encoded by PDR11 or AUS1.
- zymosterol [cytoplasm] <=> zymosterol [endoplasmic reticulum membrane]. zymosterol transport, cytoplasm-ER membrane, no gene assigned.
- zymosterol [endoplasmic reticulum membrane] <=> zymosterol [lipid particle]. zymosterol transport, ER membrane-lipid particle, no gene assigned.
- H+ [cytoplasm] + trehalose [cytoplasm] <=> H+ [extracellular] + trehalose [extracellular]. trehalose transporter, encoded by MAL11.
- 1-phosphatidyl-1D-myo-inositol (1-16:0, 2-16:1) => 0.809028 1-phosphatidyl-1D-myo-inositol backbone + 0.256429 C16:0 chain + 0.254413 C16:1 chain in the cytoplasm. 1-phosphatidyl-1D-myo-inositol (1-16:0, 2-16:1) [cytoplasm] SLIME rxn, no gene assigned. NOTES: pseudo-reaction part of the SLIMEr formalism (PR #112); units in mg/gDWh
- 1-phosphatidyl-1D-myo-inositol (1-16:1, 2-16:1) => 0.807012 1-phosphatidyl-1D-myo-inositol backbone + 0.508826 C16:1 chain in the cytoplasm. 1-phosphatidyl-1D-myo-inositol (1-16:1, 2-16:1) [cytoplasm] SLIME rxn, no gene assigned. NOTES: pseudo-reaction part of the SLIMEr formalism (PR #112); units in mg/gDWh
- 1-phosphatidyl-1D-myo-inositol (1-18:0, 2-16:1) => 0.837082 1-phosphatidyl-1D-myo-inositol backbone + 0.254413 C16:1 chain + 0.284483 C18:0 chain in the cytoplasm. 1-phosphatidyl-1D-myo-inositol (1-18:0, 2-16:1) [cytoplasm] SLIME rxn, no gene assigned. NOTES: pseudo-reaction part of the SLIMEr formalism (PR #112); units in mg/gDWh
- 1-phosphatidyl-1D-myo-inositol (1-18:1, 2-16:1) => 0.835066 1-phosphatidyl-1D-myo-inositol backbone + 0.254413 C16:1 chain + 0.282467 C18:1 chain in the cytoplasm. 1-phosphatidyl-1D-myo-inositol (1-18:1, 2-16:1) [cytoplasm] SLIME rxn, no gene assigned. NOTES: pseudo-reaction part of the SLIMEr formalism (PR #112); units in mg/gDWh
- 1-phosphatidyl-1D-myo-inositol (1-16:0, 2-18:1) => 0.837082 1-phosphatidyl-1D-myo-inositol backbone + 0.256429 C16:0 chain + 0.282467 C18:1 chain in the cytoplasm. 1-phosphatidyl-1D-myo-inositol (1-16:0, 2-18:1) [cytoplasm] SLIME rxn, no gene assigned. NOTES: pseudo-reaction part of the SLIMEr formalism (PR #112); units in mg/gDWh
- 1-phosphatidyl-1D-myo-inositol (1-16:1, 2-18:1) => 0.835066 1-phosphatidyl-1D-myo-inositol backbone + 0.254413 C16:1 chain + 0.282467 C18:1 chain in the cytoplasm. 1-phosphatidyl-1D-myo-inositol (1-16:1, 2-18:1) [cytoplasm] SLIME rxn, no gene assigned. NOTES: pseudo-reaction part of the SLIMEr formalism (PR #112); units in mg/gDWh
- 1-phosphatidyl-1D-myo-inositol (1-18:0, 2-18:1) => 0.865136 1-phosphatidyl-1D-myo-inositol backbone + 0.284483 C18:0 chain + 0.282467 C18:1 chain in the cytoplasm. 1-phosphatidyl-1D-myo-inositol (1-18:0, 2-18:1) [cytoplasm] SLIME rxn, no gene assigned. NOTES: pseudo-reaction part of the SLIMEr formalism (PR #112); units in mg/gDWh
- 1-phosphatidyl-1D-myo-inositol (1-18:1, 2-18:1) => 0.86312 1-phosphatidyl-1D-myo-inositol backbone + 0.564934 C18:1 chain in the cytoplasm. 1-phosphatidyl-1D-myo-inositol (1-18:1, 2-18:1) [cytoplasm] SLIME rxn, no gene assigned. NOTES: pseudo-reaction part of the SLIMEr formalism (PR #112); units in mg/gDWh
- ergosteryl palmitoleate [endoplasmic reticulum membrane] => 0.633054 ergosterol ester backbone [endoplasmic reticulum membrane] + 0.254413 C16:1 chain [cytoplasm]. ergosteryl palmitoleate [endoplasmic reticulum membrane] SLIME rxn, no gene assigned. NOTES: pseudo-reaction part of the SLIMEr formalism (PR #112); units in mg/gDWh
- ergosterol ester backbone [endoplasmic reticulum membrane] <=> ergosterol ester backbone [cytoplasm]. ergosterol ester transport, ER membrane-cytoplasm, no gene assigned. NOTES: pseudo-reaction part of the SLIMEr formalism (PR #112); units in mg/gDWh
- ergosteryl oleate [endoplasmic reticulum membrane] => 0.661108 ergosterol ester backbone [endoplasmic reticulum membrane] + 0.282467 C18:1 chain [cytoplasm]. ergosteryl oleate [endoplasmic reticulum membrane] SLIME rxn, no gene assigned. NOTES: pseudo-reaction part of the SLIMEr formalism (PR #112); units in mg/gDWh
- phosphatidyl-L-serine (1-16:0, 2-16:1) [endoplasmic reticulum membrane] => 0.733964 phosphatidyl-L-serine backbone [endoplasmic reticulum membrane] + 0.256429 C16:0 chain [cytoplasm] + 0.254413 C16:1 chain [cytoplasm]. phosphatidyl-L-serine (1-16:0, 2-16:1) [endoplasmic reticulum membrane] SLIME rxn, no gene assigned. NOTES: pseudo-reaction part of the SLIMEr formalism (PR #112); units in mg/gDWh
- phosphatidyl-L-serine backbone [endoplasmic reticulum membrane] <=> phosphatidyl-L-serine backbone [cytoplasm]. phosphatidyl-L-serine transport, ER membrane-cytoplasm, no gene assigned. NOTES: pseudo-reaction part of the SLIMEr formalism (PR #112); units in mg/gDWh
- phosphatidyl-L-serine (1-16:1, 2-16:1) [endoplasmic reticulum membrane] => 0.731948 phosphatidyl-L-serine backbone [endoplasmic reticulum membrane] + 0.508826 C16:1 chain [cytoplasm]. phosphatidyl-L-serine (1-16:1, 2-16:1) [endoplasmic reticulum membrane] SLIME rxn, no gene assigned. NOTES: pseudo-reaction part of the SLIMEr formalism (PR #112); units in mg/gDWh
- phosphatidyl-L-serine (1-18:0, 2-16:1) [endoplasmic reticulum membrane] => 0.762018 phosphatidyl-L-serine backbone [endoplasmic reticulum membrane] + 0.254413 C16:1 chain [cytoplasm] + 0.284483 C18:0 chain [cytoplasm]. phosphatidyl-L-serine (1-18:0, 2-16:1) [endoplasmic reticulum membrane] SLIME rxn, no gene assigned. NOTES: pseudo-reaction part of the SLIMEr formalism (PR #112); units in mg/gDWh
- phosphatidyl-L-serine (1-18:1, 2-16:1) [endoplasmic reticulum membrane] => 0.760002 phosphatidyl-L-serine backbone [endoplasmic reticulum membrane] + 0.254413 C16:1 chain [cytoplasm] + 0.282467 C18:1 chain [cytoplasm]. phosphatidyl-L-serine (1-18:1, 2-16:1) [endoplasmic reticulum membrane] SLIME rxn, no gene assigned. NOTES: pseudo-reaction part of the SLIMEr formalism (PR #112); units in mg/gDWh
- phosphatidyl-L-serine (1-16:0, 2-18:1) [endoplasmic reticulum membrane] => 0.762018 phosphatidyl-L-serine backbone [endoplasmic reticulum membrane] + 0.256429 C16:0 chain [cytoplasm] + 0.282467 C18:1 chain [cytoplasm]. phosphatidyl-L-serine (1-16:0, 2-18:1) [endoplasmic reticulum membrane] SLIME rxn, no gene assigned. NOTES: pseudo-reaction part of the SLIMEr formalism (PR #112); units in mg/gDWh
- phosphatidyl-L-serine (1-16:1, 2-18:1) [endoplasmic reticulum membrane] => 0.760002 phosphatidyl-L-serine backbone [endoplasmic reticulum membrane] + 0.254413 C16:1 chain [cytoplasm] + 0.282467 C18:1 chain [cytoplasm]. phosphatidyl-L-serine (1-16:1, 2-18:1) [endoplasmic reticulum membrane] SLIME rxn, no gene assigned. NOTES: pseudo-reaction part of the SLIMEr formalism (PR #112); units in mg/gDWh
- phosphatidyl-L-serine (1-18:0, 2-18:1) [endoplasmic reticulum membrane] => 0.790072 phosphatidyl-L-serine backbone [endoplasmic reticulum membrane] + 0.284483 C18:0 chain [cytoplasm] + 0.282467 C18:1 chain [cytoplasm]. phosphatidyl-L-serine (1-18:0, 2-18:1) [endoplasmic reticulum membrane] SLIME rxn, no gene assigned. NOTES: pseudo-reaction part of the SLIMEr formalism (PR #112); units in mg/gDWh
- phosphatidyl-L-serine (1-18:1, 2-18:1) [endoplasmic reticulum membrane] => 0.788056 phosphatidyl-L-serine backbone [endoplasmic reticulum membrane] + 0.564934 C18:1 chain [cytoplasm]. phosphatidyl-L-serine (1-18:1, 2-18:1) [endoplasmic reticulum membrane] SLIME rxn, no gene assigned. NOTES: pseudo-reaction part of the SLIMEr formalism (PR #112); units in mg/gDWh
- phosphatidylcholine (1-16:0, 2-16:1) [endoplasmic reticulum membrane] => 0.732035 phosphatidylcholine backbone [endoplasmic reticulum membrane] + 0.256429 C16:0 chain [cytoplasm] + 0.254413 C16:1 chain [cytoplasm]. phosphatidylcholine (1-16:0, 2-16:1) [endoplasmic reticulum membrane] SLIME rxn, no gene assigned. NOTES: pseudo-reaction part of the SLIMEr formalism (PR #112); units in mg/gDWh
- phosphatidylcholine backbone [endoplasmic reticulum membrane] <=> phosphatidylcholine backbone [cytoplasm]. phosphatidylcholine transport, ER membrane-cytoplasm, no gene assigned. NOTES: pseudo-reaction part of the SLIMEr formalism (PR #112); units in mg/gDWh
- phosphatidylcholine (1-16:1, 2-16:1) [endoplasmic reticulum membrane] => 0.730019 phosphatidylcholine backbone [endoplasmic reticulum membrane] + 0.508826 C16:1 chain [cytoplasm]. phosphatidylcholine (1-16:1, 2-16:1) [endoplasmic reticulum membrane] SLIME rxn, no gene assigned. NOTES: pseudo-reaction part of the SLIMEr formalism (PR #112); units in mg/gDWh
- phosphatidylcholine (1-18:0, 2-16:1) [endoplasmic reticulum membrane] => 0.744089 phosphatidylcholine backbone [endoplasmic reticulum membrane] + 0.254413 C16:1 chain [cytoplasm] + 0.284483 C18:0 chain [cytoplasm]. phosphatidylcholine (1-18:0, 2-16:1) [endoplasmic reticulum membrane] SLIME rxn, no gene assigned. NOTES: pseudo-reaction part of the SLIMEr formalism (PR #112); units in mg/gDWh
- phosphatidylcholine (1-18:1, 2-16:1) [endoplasmic reticulum membrane] => 0.742074 phosphatidylcholine backbone [endoplasmic reticulum membrane] + 0.254413 C16:1 chain [cytoplasm] + 0.282467 C18:1 chain [cytoplasm]. phosphatidylcholine (1-18:1, 2-16:1) [endoplasmic reticulum membrane] SLIME rxn, no gene assigned. NOTES: pseudo-reaction part of the SLIMEr formalism (PR #112); units in mg/gDWh
- phosphatidylcholine (1-16:0, 2-18:1) [endoplasmic reticulum membrane] => 0.760089 phosphatidylcholine backbone [endoplasmic reticulum membrane] + 0.256429 C16:0 chain [cytoplasm] + 0.282467 C18:1 chain [cytoplasm]. phosphatidylcholine (1-16:0, 2-18:1) [endoplasmic reticulum membrane] SLIME rxn, no gene assigned. NOTES: pseudo-reaction part of the SLIMEr formalism (PR #112); units in mg/gDWh
- phosphatidylcholine (1-16:1, 2-18:1) [endoplasmic reticulum membrane] => 0.758073 phosphatidylcholine backbone [endoplasmic reticulum membrane] + 0.254413 C16:1 chain [cytoplasm] + 0.282467 C18:1 chain [cytoplasm]. phosphatidylcholine (1-16:1, 2-18:1) [endoplasmic reticulum membrane] SLIME rxn, no gene assigned. NOTES: pseudo-reaction part of the SLIMEr formalism (PR #112); units in mg/gDWh
- phosphatidylcholine (1-18:0, 2-18:1) [endoplasmic reticulum membrane] => 0.772143 phosphatidylcholine backbone [endoplasmic reticulum membrane] + 0.284483 C18:0 chain [cytoplasm] + 0.282467 C18:1 chain [cytoplasm]. phosphatidylcholine (1-18:0, 2-18:1) [endoplasmic reticulum membrane] SLIME rxn, no gene assigned. NOTES: pseudo-reaction part of the SLIMEr formalism (PR #112); units in mg/gDWh
- phosphatidylcholine (1-18:1, 2-18:1) [endoplasmic reticulum membrane] => 0.770127 phosphatidylcholine backbone [endoplasmic reticulum membrane] + 0.564934 C18:1 chain [cytoplasm]. phosphatidylcholine (1-18:1, 2-18:1) [endoplasmic reticulum membrane] SLIME rxn, no gene assigned. NOTES: pseudo-reaction part of the SLIMEr formalism (PR #112); units in mg/gDWh
- triglyceride (1-16:0, 2-16:1, 3-16:0) [endoplasmic reticulum membrane] => 0.80532 triglyceride backbone [endoplasmic reticulum membrane] + 0.512858 C16:0 chain [cytoplasm] + 0.254413 C16:1 chain [cytoplasm]. triglyceride (1-16:0, 2-16:1, 3-16:0) [endoplasmic reticulum membrane] SLIME rxn, no gene assigned. NOTES: pseudo-reaction part of the SLIMEr formalism (PR #112); units in mg/gDWh
- triglyceride backbone [endoplasmic reticulum membrane] <=> triglyceride backbone [cytoplasm]. triglyceride transport, ER membrane-cytoplasm, no gene assigned. NOTES: pseudo-reaction part of the SLIMEr formalism (PR #112); units in mg/gDWh
- triglyceride (1-16:0, 2-18:1, 3-16:0) [endoplasmic reticulum membrane] => 0.833373 triglyceride backbone [endoplasmic reticulum membrane] + 0.512858 C16:0 chain [cytoplasm] + 0.282467 C18:1 chain [cytoplasm]. triglyceride (1-16:0, 2-18:1, 3-16:0) [endoplasmic reticulum membrane] SLIME rxn, no gene assigned. NOTES: pseudo-reaction part of the SLIMEr formalism (PR #112); units in mg/gDWh
- triglyceride (1-16:1, 2-16:1, 3-16:0) [endoplasmic reticulum membrane] => 0.803304 triglyceride backbone [endoplasmic reticulum membrane] + 0.256429 C16:0 chain [cytoplasm] + 0.508826 C16:1 chain [cytoplasm]. triglyceride (1-16:1, 2-16:1, 3-16:0) [endoplasmic reticulum membrane] SLIME rxn, no gene assigned. NOTES: pseudo-reaction part of the SLIMEr formalism (PR #112); units in mg/gDWh
- triglyceride (1-16:1, 2-18:1, 3-16:0) [endoplasmic reticulum membrane] => 0.831358 triglyceride backbone [endoplasmic reticulum membrane] + 0.256429 C16:0 chain [cytoplasm] + 0.254413 C16:1 chain [cytoplasm] + 0.282467 C18:1 chain [cytoplasm]. triglyceride (1-16:1, 2-18:1, 3-16:0) [endoplasmic reticulum membrane] SLIME rxn, no gene assigned. NOTES: pseudo-reaction part of the SLIMEr formalism (PR #112); units in mg/gDWh
- triglyceride (1-18:0, 2-16:1, 3-16:0) [endoplasmic reticulum membrane] => 0.833373 triglyceride backbone [endoplasmic reticulum membrane] + 0.256429 C16:0 chain [cytoplasm] + 0.254413 C16:1 chain [cytoplasm] + 0.284483 C18:0 chain [cytoplasm]. triglyceride (1-18:0, 2-16:1, 3-16:0) [endoplasmic reticulum membrane] SLIME rxn, no gene assigned. NOTES: pseudo-reaction part of the SLIMEr formalism (PR #112); units in mg/gDWh
- triglyceride (1-18:0, 2-18:1, 3-16:0) [endoplasmic reticulum membrane] => 0.861427 triglyceride backbone [endoplasmic reticulum membrane] + 0.256429 C16:0 chain [cytoplasm] + 0.284483 C18:0 chain [cytoplasm] + 0.282467 C18:1 chain [cytoplasm]. triglyceride (1-18:0, 2-18:1, 3-16:0) [endoplasmic reticulum membrane] SLIME rxn, no gene assigned. NOTES: pseudo-reaction part of the SLIMEr formalism (PR #112); units in mg/gDWh
- triglyceride (1-18:1, 2-16:1, 3-16:0) [endoplasmic reticulum membrane] => 0.831358 triglyceride backbone [endoplasmic reticulum membrane] + 0.256429 C16:0 chain [cytoplasm] + 0.254413 C16:1 chain [cytoplasm] + 0.282467 C18:1 chain [cytoplasm]. triglyceride (1-18:1, 2-16:1, 3-16:0) [endoplasmic reticulum membrane] SLIME rxn, no gene assigned. NOTES: pseudo-reaction part of the SLIMEr formalism (PR #112); units in mg/gDWh
- triglyceride (1-18:1, 2-18:1, 3-16:0) [endoplasmic reticulum membrane] => 0.859411 triglyceride backbone [endoplasmic reticulum membrane] + 0.256429 C16:0 chain [cytoplasm] + 0.564934 C18:1 chain [cytoplasm]. triglyceride (1-18:1, 2-18:1, 3-16:0) [endoplasmic reticulum membrane] SLIME rxn, no gene assigned. NOTES: pseudo-reaction part of the SLIMEr formalism (PR #112); units in mg/gDWh
- triglyceride (1-16:0, 2-16:1, 3-16:1) [endoplasmic reticulum membrane] => 0.803304 triglyceride backbone [endoplasmic reticulum membrane] + 0.256429 C16:0 chain [cytoplasm] + 0.508826 C16:1 chain [cytoplasm]. triglyceride (1-16:0, 2-16:1, 3-16:1) [endoplasmic reticulum membrane] SLIME rxn, no gene assigned. NOTES: pseudo-reaction part of the SLIMEr formalism (PR #112); units in mg/gDWh
- triglyceride (1-16:0, 2-18:1, 3-16:1) [endoplasmic reticulum membrane] => 0.831358 triglyceride backbone [endoplasmic reticulum membrane] + 0.256429 C16:0 chain [cytoplasm] + 0.254413 C16:1 chain [cytoplasm] + 0.282467 C18:1 chain [cytoplasm]. triglyceride (1-16:0, 2-18:1, 3-16:1) [endoplasmic reticulum membrane] SLIME rxn, no gene assigned. NOTES: pseudo-reaction part of the SLIMEr formalism (PR #112); units in mg/gDWh
- triglyceride (1-16:1, 2-16:1, 3-16:1) [endoplasmic reticulum membrane] => 0.801288 triglyceride backbone [endoplasmic reticulum membrane] + 0.763239 C16:1 chain [cytoplasm]. triglyceride (1-16:1, 2-16:1, 3-16:1) [endoplasmic reticulum membrane] SLIME rxn, no gene assigned. NOTES: pseudo-reaction part of the SLIMEr formalism (PR #112); units in mg/gDWh
- triglyceride (1-16:1, 2-18:1, 3-16:1) [endoplasmic reticulum membrane] => 0.829342 triglyceride backbone [endoplasmic reticulum membrane] + 0.508826 C16:1 chain [cytoplasm] + 0.282467 C18:1 chain [cytoplasm]. triglyceride (1-16:1, 2-18:1, 3-16:1) [endoplasmic reticulum membrane] SLIME rxn, no gene assigned. NOTES: pseudo-reaction part of the SLIMEr formalism (PR #112); units in mg/gDWh
- triglyceride (1-18:0, 2-16:1, 3-16:1) [endoplasmic reticulum membrane] => 0.831358 triglyceride backbone [endoplasmic reticulum membrane] + 0.508826 C16:1 chain [cytoplasm] + 0.284483 C18:0 chain [cytoplasm]. triglyceride (1-18:0, 2-16:1, 3-16:1) [endoplasmic reticulum membrane] SLIME rxn, no gene assigned. NOTES: pseudo-reaction part of the SLIMEr formalism (PR #112); units in mg/gDWh
- triglyceride (1-18:0, 2-18:1, 3-16:1) [endoplasmic reticulum membrane] => 0.859411 triglyceride backbone [endoplasmic reticulum membrane] + 0.254413 C16:1 chain [cytoplasm] + 0.284483 C18:0 chain [cytoplasm] + 0.282467 C18:1 chain [cytoplasm]. triglyceride (1-18:0, 2-18:1, 3-16:1) [endoplasmic reticulum membrane] SLIME rxn, no gene assigned. NOTES: pseudo-reaction part of the SLIMEr formalism (PR #112); units in mg/gDWh
- triglyceride (1-18:1, 2-16:1, 3-16:1) [endoplasmic reticulum membrane] => 0.829342 triglyceride backbone [endoplasmic reticulum membrane] + 0.508826 C16:1 chain [cytoplasm] + 0.282467 C18:1 chain [cytoplasm]. triglyceride (1-18:1, 2-16:1, 3-16:1) [endoplasmic reticulum membrane] SLIME rxn, no gene assigned. NOTES: pseudo-reaction part of the SLIMEr formalism (PR #112); units in mg/gDWh
- triglyceride (1-18:1, 2-18:1, 3-16:1) [endoplasmic reticulum membrane] => 0.857395 triglyceride backbone [endoplasmic reticulum membrane] + 0.254413 C16:1 chain [cytoplasm] + 0.564934 C18:1 chain [cytoplasm]. triglyceride (1-18:1, 2-18:1, 3-16:1) [endoplasmic reticulum membrane] SLIME rxn, no gene assigned. NOTES: pseudo-reaction part of the SLIMEr formalism (PR #112); units in mg/gDWh
- triglyceride (1-16:0, 2-16:1, 3-18:0) [endoplasmic reticulum membrane] => 0.833373 triglyceride backbone [endoplasmic reticulum membrane] + 0.256429 C16:0 chain [cytoplasm] + 0.254413 C16:1 chain [cytoplasm] + 0.284483 C18:0 chain [cytoplasm]. triglyceride (1-16:0, 2-16:1, 3-18:0) [endoplasmic reticulum membrane] SLIME rxn, no gene assigned. NOTES: pseudo-reaction part of the SLIMEr formalism (PR #112); units in mg/gDWh
- triglyceride (1-16:0, 2-18:1, 3-18:0) [endoplasmic reticulum membrane] => 0.861427 triglyceride backbone [endoplasmic reticulum membrane] + 0.256429 C16:0 chain [cytoplasm] + 0.284483 C18:0 chain [cytoplasm] + 0.282467 C18:1 chain [cytoplasm]. triglyceride (1-16:0, 2-18:1, 3-18:0) [endoplasmic reticulum membrane] SLIME rxn, no gene assigned. NOTES: pseudo-reaction part of the SLIMEr formalism (PR #112); units in mg/gDWh
- triglyceride (1-16:1, 2-16:1, 3-18:0) [endoplasmic reticulum membrane] => 0.831358 triglyceride backbone [endoplasmic reticulum membrane] + 0.508826 C16:1 chain [cytoplasm] + 0.284483 C18:0 chain [cytoplasm]. triglyceride (1-16:1, 2-16:1, 3-18:0) [endoplasmic reticulum membrane] SLIME rxn, no gene assigned. NOTES: pseudo-reaction part of the SLIMEr formalism (PR #112); units in mg/gDWh
- triglyceride (1-16:1, 2-18:1, 3-18:0) [endoplasmic reticulum membrane] => 0.859411 triglyceride backbone [endoplasmic reticulum membrane] + 0.254413 C16:1 chain [cytoplasm] + 0.284483 C18:0 chain [cytoplasm] + 0.282467 C18:1 chain [cytoplasm]. triglyceride (1-16:1, 2-18:1, 3-18:0) [endoplasmic reticulum membrane] SLIME rxn, no gene assigned. NOTES: pseudo-reaction part of the SLIMEr formalism (PR #112); units in mg/gDWh
- triglyceride (1-18:0, 2-16:1, 3-18:0) [endoplasmic reticulum membrane] => 0.861427 triglyceride backbone [endoplasmic reticulum membrane] + 0.254413 C16:1 chain [cytoplasm] + 0.568965 C18:0 chain [cytoplasm]. triglyceride (1-18:0, 2-16:1, 3-18:0) [endoplasmic reticulum membrane] SLIME rxn, no gene assigned. NOTES: pseudo-reaction part of the SLIMEr formalism (PR #112); units in mg/gDWh
- triglyceride (1-18:0, 2-18:1, 3-18:0) [endoplasmic reticulum membrane] => 0.889481 triglyceride backbone [endoplasmic reticulum membrane] + 0.568965 C18:0 chain [cytoplasm] + 0.282467 C18:1 chain [cytoplasm]. triglyceride (1-18:0, 2-18:1, 3-18:0) [endoplasmic reticulum membrane] SLIME rxn, no gene assigned. NOTES: pseudo-reaction part of the SLIMEr formalism (PR #112); units in mg/gDWh
- triglyceride (1-18:1, 2-16:1, 3-18:0) [endoplasmic reticulum membrane] => 0.859411 triglyceride backbone [endoplasmic reticulum membrane] + 0.254413 C16:1 chain [cytoplasm] + 0.284483 C18:0 chain [cytoplasm] + 0.282467 C18:1 chain [cytoplasm]. triglyceride (1-18:1, 2-16:1, 3-18:0) [endoplasmic reticulum membrane] SLIME rxn, no gene assigned. NOTES: pseudo-reaction part of the SLIMEr formalism (PR #112); units in mg/gDWh
- triglyceride (1-18:1, 2-18:1, 3-18:0) [endoplasmic reticulum membrane] => 0.887465 triglyceride backbone [endoplasmic reticulum membrane] + 0.284483 C18:0 chain [cytoplasm] + 0.564934 C18:1 chain [cytoplasm]. triglyceride (1-18:1, 2-18:1, 3-18:0) [endoplasmic reticulum membrane] SLIME rxn, no gene assigned. NOTES: pseudo-reaction part of the SLIMEr formalism (PR #112); units in mg/gDWh
- triglyceride (1-16:0, 2-16:1, 3-18:1) [endoplasmic reticulum membrane] => 0.831358 triglyceride backbone [endoplasmic reticulum membrane] + 0.256429 C16:0 chain [cytoplasm] + 0.254413 C16:1 chain [cytoplasm] + 0.282467 C18:1 chain [cytoplasm]. triglyceride (1-16:0, 2-16:1, 3-18:1) [endoplasmic reticulum membrane] SLIME rxn, no gene assigned. NOTES: pseudo-reaction part of the SLIMEr formalism (PR #112); units in mg/gDWh
- triglyceride (1-16:0, 2-18:1, 3-18:1) [endoplasmic reticulum membrane] => 0.859411 triglyceride backbone [endoplasmic reticulum membrane] + 0.256429 C16:0 chain [cytoplasm] + 0.564934 C18:1 chain [cytoplasm]. triglyceride (1-16:0, 2-18:1, 3-18:1) [endoplasmic reticulum membrane] SLIME rxn, no gene assigned. NOTES: pseudo-reaction part of the SLIMEr formalism (PR #112); units in mg/gDWh
- triglyceride (1-16:1, 2-16:1, 3-18:1) [endoplasmic reticulum membrane] => 0.829342 triglyceride backbone [endoplasmic reticulum membrane] + 0.508826 C16:1 chain [cytoplasm] + 0.282467 C18:1 chain [cytoplasm]. triglyceride (1-16:1, 2-16:1, 3-18:1) [endoplasmic reticulum membrane] SLIME rxn, no gene assigned. NOTES: pseudo-reaction part of the SLIMEr formalism (PR #112); units in mg/gDWh
- triglyceride (1-16:1, 2-18:1, 3-18:1) [endoplasmic reticulum membrane] => 0.857395 triglyceride backbone [endoplasmic reticulum membrane] + 0.254413 C16:1 chain [cytoplasm] + 0.564934 C18:1 chain [cytoplasm]. triglyceride (1-16:1, 2-18:1, 3-18:1) [endoplasmic reticulum membrane] SLIME rxn, no gene assigned. NOTES: pseudo-reaction part of the SLIMEr formalism (PR #112); units in mg/gDWh
- triglyceride (1-18:0, 2-16:1, 3-18:1) [endoplasmic reticulum membrane] => 0.859411 triglyceride backbone [endoplasmic reticulum membrane] + 0.254413 C16:1 chain [cytoplasm] + 0.284483 C18:0 chain [cytoplasm] + 0.282467 C18:1 chain [cytoplasm]. triglyceride (1-18:0, 2-16:1, 3-18:1) [endoplasmic reticulum membrane] SLIME rxn, no gene assigned. NOTES: pseudo-reaction part of the SLIMEr formalism (PR #112); units in mg/gDWh
- triglyceride (1-18:0, 2-18:1, 3-18:1) [endoplasmic reticulum membrane] => 0.887465 triglyceride backbone [endoplasmic reticulum membrane] + 0.284483 C18:0 chain [cytoplasm] + 0.564934 C18:1 chain [cytoplasm]. triglyceride (1-18:0, 2-18:1, 3-18:1) [endoplasmic reticulum membrane] SLIME rxn, no gene assigned. NOTES: pseudo-reaction part of the SLIMEr formalism (PR #112); units in mg/gDWh
- triglyceride (1-18:1, 2-16:1, 3-18:1) [endoplasmic reticulum membrane] => 0.857395 triglyceride backbone [endoplasmic reticulum membrane] + 0.254413 C16:1 chain [cytoplasm] + 0.564934 C18:1 chain [cytoplasm]. triglyceride (1-18:1, 2-16:1, 3-18:1) [endoplasmic reticulum membrane] SLIME rxn, no gene assigned. NOTES: pseudo-reaction part of the SLIMEr formalism (PR #112); units in mg/gDWh
- triglyceride (1-18:1, 2-18:1, 3-18:1) [endoplasmic reticulum membrane] => 0.885449 triglyceride backbone [endoplasmic reticulum membrane] + 0.8474 C18:1 chain [cytoplasm]. triglyceride (1-18:1, 2-18:1, 3-18:1) [endoplasmic reticulum membrane] SLIME rxn, no gene assigned. NOTES: pseudo-reaction part of the SLIMEr formalism (PR #112); units in mg/gDWh
- (1->3)-beta-D-glucan [cell envelope] <=> (1->3)-beta-D-glucan [cytoplasm]. (1->3)-beta-D-glucan transport, no gene assigned.
- 1D-myo-inositol 1-phosphate [endoplasmic reticulum] <=> 1D-myo-inositol 1-phosphate [cytoplasm]. 1D-myo-inositol 1-phosphate transport, no gene assigned.
- 7-phospho-2-dehydro-3-deoxy-D-arabino-heptonic acid [cytoplasm] <=> 7-phospho-2-dehydro-3-deoxy-D-arabino-heptonic acid [mitochondrion]. 2-dehydro-3-deoxy-D-arabino-heptonate7-phohsphate transport, no gene assigned.
- 2-dehydropantoate [cytoplasm] <=> 2-dehydropantoate [mitochondrion]. 2-dehydropantoate transport, no gene assigned.
- 2-isopropylmalate [cytoplasm] <=> 2-isopropylmalate [extracellular]. 2-isopropylmalate transport, no gene assigned.
- 2-isopropylmalate [cytoplasm] <=> 2-isopropylmalate [mitochondrion]. 2-isopropylmalate transport, encoded by OAC1.
- 2-methylbutanol [cytoplasm] <=> 2-methylbutanol [extracellular]. 2-methyl-1-butanol transport, no gene assigned.
- 2-methylbutanol [cytoplasm] <=> 2-methylbutanol [mitochondrion]. 2-methyl-1-butanol transport, no gene assigned.
- 2-methylbutanal [cytoplasm] <=> 2-methylbutanal [extracellular]. 2-methylbutanal transport, no gene assigned.
- 2-methylbutanal [cytoplasm] <=> 2-methylbutanal [mitochondrion]. 2-methylbutanal transport, no gene assigned.
- isobutyraldehyde [cytoplasm] <=> isobutyraldehyde [extracellular]. 2-methylpropanal transport, no gene assigned.
- isobutyraldehyde [cytoplasm] <=> isobutyraldehyde [mitochondrion]. 2-methylpropanal transport, no gene assigned.
- 2-phenylethanol [extracellular] <=> 2-phenylethanol [cytoplasm]. 2-phenylethanol transport, no gene assigned.
- 2-phenylethanol [mitochondrion] <=> 2-phenylethanol [cytoplasm]. 2-phenylethanol transport, no gene assigned.
- (2S)-2-isopropyl-3-oxosuccinate [cytoplasm] <=> (2S)-2-isopropyl-3-oxosuccinate [mitochondrion]. 3-carboxy-4-methyl-2-oxopentanoate transport, no gene assigned.
- (S)-3-methyl-2-oxopentanoate [extracellular] <=> (S)-3-methyl-2-oxopentanoate [cytoplasm]. 3-methyl-oxopentanoate trasport, no gene assigned.
- (S)-3-methyl-2-oxopentanoate [cytoplasm] <=> (S)-3-methyl-2-oxopentanoate [mitochondrion]. 3-methyl-2-oxopentanoate transport, no gene assigned.
- 3-methylbutanal [cytoplasm] <=> 3-methylbutanal [extracellular]. 3-methylbutanal transport, no gene assigned.
- 3-methylbutanal [cytoplasm] <=> 3-methylbutanal [mitochondrion]. 3-methylbutanal transport, no gene assigned.
- 3-hexaprenyl-4-hydroxybenzoic acid [cytoplasm] <=> 3-hexaprenyl-4-hydroxybenzoic acid [mitochondrion]. 3-octaprenyl-4-hydroxybenzoate transport, no gene assigned.
- 5'-phosphoribosyl-5-aminoimidazole + 2 H+ => 4-amino-5-hydroxymethyl-2-methylpyrimidine + glycolaldehyde + phosphate in the cytoplasm. 4-amino-5-hydroxymethyl-2-methylpyrimidine synthetase, encoded by THI5.
- glycolaldehyde [cytoplasm] <=> glycolaldehyde [mitochondrion]. glycoaldehyde transport, no gene assigned.
- glycolaldehyde [extracellular] <=> glycolaldehyde [cytoplasm]. glycoaldehyde transport, no gene assigned.
- 4-hydroxy-2-oxoglutarate [cytoplasm] <=> 4-hydroxy-2-oxoglutarate [mitochondrion]. 4-hydroxy-2-oxoglutarate transport, no gene assigned.
- 4-hydroxy-2-oxoglutarate [cytoplasm] <=> 4-hydroxy-2-oxoglutarate [peroxisome]. 4-hydroxy-2-oxoglutarate transport, no gene assigned.
- AMP + H2O => adenosine + phosphate in the cytoplasm. 5'-nucleotidase (AMP), no gene assigned.
- dCMP + H2O => deoxycytidine + phosphate in the cytoplasm. 5'-nucleotidase (dCMP), no gene assigned.